Path2Models BMID000000141097: Aflatoxin biosynthesis
Organism: Haloarcula marismortui (strain ATCC 43049 / DSM 3752 / JCM 8966 / VKM B-1809)
1 reaction and 2 genes.
The model assigns no subsystems; reactions are grouped by the KEGG pathway of their KEGG reaction, so a group may be only a fragment of its pathway. Arrows are two-way because the pipeline did not curate directions.

1. Acetyl-CoA:carbon-dioxide ligase (ADP-forming) (MNXR358_i), EC 6.4.1.2
   H(+) + malonyl-CoA(5-) + ADP + phosphate <=> acetyl-CoA(4-) + ATP + bicarbonate  (intracellular)
   Genes: RR_RS04040 [rrnAC0002] or RR_RS20810 [rrnB0263]
   KEGG R00742

Genes: RR_RS04040, RR_RS20810